Pyruvate metabolism - Rhodococcus coprophilus
KEGG pathway rcr00620
Organism: Rhodococcus coprophilus (Prokaryotes > Bacteria > Actinomycetota > Rhodococcus)
Genes are placed on KEGG's reference pathway by orthology. The organism may not use every step.
Class: Metabolism > Carbohydrate metabolism

Pyruvate oxidation, pyruvate => acetyl-CoA (module M00307, complete in this genome):
1) Pyruvate + Thiamin diphosphate => 2-(alpha-Hydroxyethyl)thiamine diphosphate. Pyruvate + Thiamin diphosphate <=> 2-(alpha-Hydroxyethyl)thiamine diphosphate + CO2 (R00014, EC 1.2.4.1). Catalysed by pyruvate dehydrogenase E1 component: aceE (NCTC10994_04201).
2) 2-(alpha-Hydroxyethyl)thiamine diphosphate + Enzyme N6-(lipoyl)lysine <=> [Dihydrolipoyllysine-residue acetyltransferase] S-acetyldihydrolipoyllysine + Thiamin diphosphate (R03270, EC 1.2.4.1). Catalysed by pyruvate dehydrogenase E1 component: aceE.
3) [Dihydrolipoyllysine-residue acetyltransferase] S-acetyldihydrolipoyllysine <=> Acetyl-CoA + Enzyme N6-(dihydrolipoyl)lysine. Acetyl-CoA + Enzyme N6-(dihydrolipoyl)lysine <=> CoA + [Dihydrolipoyllysine-residue acetyltransferase] S-acetyldihydrolipoyllysine (R02569, EC 2.3.1.12). Catalysed by pyruvate dehydrogenase E2 component (dihydrolipoyllysine-residue acetyltransferase): dlaT (NCTC10994_04249).
  Alternative to steps 1-3: Pyruvate => Acetyl-CoA. Pyruvate + CoA + NAD+ <=> Acetyl-CoA + CO2 + NADH + H+ (R00209, EC 1.2.1.104). Catalysed by pyruvate dehydrogenase E1 component: aceE; dihydrolipoyl dehydrogenase: lpd (NCTC10994_03481); pyruvate dehydrogenase E2 component (dihydrolipoyllysine-residue acetyltransferase): dlaT. Alternatively: 2 Reduced ferredoxin + Acetyl-CoA + CO2 + 2 H+ <=> 2 Oxidized ferredoxin + Pyruvate + CoA (R01196, EC 1.2.7.11). Catalysed by 2-oxoglutarate/2-oxoacid ferredoxin oxidoreductase subunit alpha: NCTC10994_03094; 2-oxoglutarate/2-oxoacid ferredoxin oxidoreductase subunit beta: NCTC10994_03095.
4) Enzyme N6-(dihydrolipoyl)lysine <=> Enzyme N6-(lipoyl)lysine. Enzyme N6-(dihydrolipoyl)lysine + NAD+ <=> Enzyme N6-(lipoyl)lysine + NADH + H+ (R07618, EC 1.8.1.4). Catalysed by dihydrolipoyl dehydrogenase: lpd.

Phosphate acetyltransferase-acetate kinase pathway, acetyl-CoA => acetate (module M00579, complete in this genome):
1) Acetyl-CoA <=> Acetyl phosphate. Acetyl-CoA + Orthophosphate <=> CoA + Acetyl phosphate (R00230, EC 2.3.1.8). Catalysed by phosphate acetyltransferase: pta (NCTC10994_03409).
2) Acetyl phosphate <=> Acetate. ATP + Acetate <=> ADP + Acetyl phosphate (R00315, EC 2.7.2.1). Catalysed by acetate kinase: askA (NCTC10994_03410).

Further reactions:
  Phosphoenolpyruvate => Oxaloacetate. Orthophosphate + Oxaloacetate <=> H2O + Phosphoenolpyruvate + CO2 (R00345, EC 4.1.1.31). Catalysed by phosphoenolpyruvate carboxylase: ppc (NCTC10994_00609).
  Pyruvate <=> Phosphoenolpyruvate. ATP + Pyruvate + H2O <=> AMP + Phosphoenolpyruvate + Orthophosphate (R00199, EC 2.7.9.2). Catalysed by pyruvate, water dikinase: ppsA_2 (NCTC10994_01503).
  Phosphoenolpyruvate => Pyruvate. ATP + Pyruvate <=> ADP + Phosphoenolpyruvate (R00200, EC 2.7.1.40). Catalysed by pyruvate kinase: pyk3 (NCTC10994_00187).
  Acetyl phosphate => Acetate. Acetyl phosphate + H2O <=> Acetate + Orthophosphate (R00317, EC 3.6.1.7). Catalysed by acylphosphatase: acyP (NCTC10994_01008).
  Acetate <=> Acetyl adenylate. ATP + Acetate <=> Diphosphate + Acetyl adenylate (R00316, EC 6.2.1.1). Catalysed by acetyl-CoA synthetase: acs_1 (NCTC10994_00916), acs_2 (NCTC10994_02263).
  Acetyl adenylate <=> Acetyl-CoA. Acetyl adenylate + CoA <=> AMP + Acetyl-CoA (R00236, EC 6.2.1.1). Catalysed by acetyl-CoA synthetase: acs_1, acs_2.
  Acetyl-CoA => Acetoacetyl-CoA. 2 Acetyl-CoA <=> CoA + Acetoacetyl-CoA (R00238, EC 2.3.1.16, 2.3.1.9). Catalysed by acetyl-CoA C-acetyltransferase: NCTC10994_01150, thlA (NCTC10994_01241), NCTC10994_01637, NCTC10994_02068, paaJ_2 (NCTC10994_02103), fadA_3 (NCTC10994_02332), NCTC10994_02559, fadA_5 (NCTC10994_02561), catF (NCTC10994_02813), bktB (NCTC10994_02881), paaJ_4 (NCTC10994_02898), NCTC10994_03000, NCTC10994_03059, fadI (NCTC10994_03160).
  Acetyl-CoA => (S)-Malate. (S)-Malate + CoA <=> Acetyl-CoA + H2O + Glyoxylate (R00472, EC 2.3.3.9). Catalysed by malate synthase: glcB (NCTC10994_00363).
  (S)-Malate <=> Pyruvate. (S)-Malate + NAD+ <=> Pyruvate + CO2 + NADH + H+ (R00214, EC 1.1.1.38). Catalysed by malate dehydrogenase (oxaloacetate-decarboxylating): maeB (NCTC10994_01424).
  Pyruvate => Oxaloacetate. ATP + Pyruvate + HCO3- <=> ADP + Orthophosphate + Oxaloacetate (R00344, EC 6.4.1.1). Catalysed by pyruvate carboxylase: pca (NCTC10994_01017).
  Pyruvate => Acetate. Pyruvate + Ubiquinone + H2O <=> Acetate + Ubiquinol + CO2 (R03145, EC 1.2.5.1). Catalysed by pyruvate dehydrogenase (quinone): poxB_1 (NCTC10994_00071), poxB_2 (NCTC10994_00093), ilvB6 (NCTC10994_01741).
  Acetate <=> Acetyl-CoA. Succinyl-CoA + Acetate <=> Acetyl-CoA + Succinate (R10343, EC 2.8.3.18). Catalysed by succinyl-CoA:acetate CoA-transferase: scpC_2 (NCTC10994_01026).
  Acetyl-CoA => Malonyl-CoA. ATP + Acetyl-CoA + HCO3- <=> ADP + Orthophosphate + Malonyl-CoA (R00742, EC 6.4.1.2). Catalysed by acetyl-CoA carboxylase biotin carboxyl carrier protein: NCTC10994_03941; acetyl-CoA/propionyl-CoA/long-chain acyl-CoA carboxylase, biotin carboxylase, biotin carboxyl carrier protein: accA1_4 (NCTC10994_03879); acetyl-CoA/propionyl-CoA carboxylase carboxyl transferase subunit: accD5_4 (NCTC10994_04196).
  Acetyl-CoA => alpha-Isopropylmalate. alpha-Isopropylmalate + CoA <=> Acetyl-CoA + 3-Methyl-2-oxobutanoic acid + H2O (R01213, EC 2.3.3.13). Catalysed by 2-isopropylmalate synthase: leuA (NCTC10994_02295).
  Phosphoenolpyruvate => Pyruvate. Nucleoside triphosphate + Pyruvate <=> NDP + Phosphoenolpyruvate (R02320, EC 2.7.1.40). Catalysed by pyruvate kinase: pyk3.
  Oxaloacetate <=> Phosphoenolpyruvate. GTP + Oxaloacetate <=> GDP + Phosphoenolpyruvate + CO2 (R00431, EC 4.1.1.32). Catalysed by phosphoenolpyruvate carboxykinase (GTP): pckA (NCTC10994_03131).
  Oxaloacetate <=> Phosphoenolpyruvate. ITP + Oxaloacetate <=> IDP + Phosphoenolpyruvate + CO2 (R00726, EC 4.1.1.32). Catalysed by phosphoenolpyruvate carboxykinase (GTP): pckA.
  (S)-Malate <=> Fumarate. (S)-Malate <=> Fumarate + H2O (R01082, EC 4.2.1.2). Catalysed by fumarate hydratase, class I: fumB (NCTC10994_01498); fumarate hydratase, class II: fumC (NCTC10994_01560).
  (S)-Malate <=> Oxaloacetate. (S)-Malate + FAD <=> Oxaloacetate + FADH2 (R01257, EC 1.1.5.4). Catalysed by malate dehydrogenase (quinone): mqo_1 (NCTC10994_00910).
  (S)-Lactate => Acetate. (S)-Lactate + Oxygen <=> Acetate + CO2 + H2O (R00319, EC 1.13.12.4). Catalysed by lactate 2-monooxygenase: NCTC10994_00722.
  (S)-Lactate <=> Pyruvate. (S)-Lactate + NAD+ <=> Pyruvate + NADH + H+ (R00703, EC 1.1.1.27). Catalysed by L-lactate dehydrogenase: ldh2 (NCTC10994_00769).
  Acetaldehyde <=> Acetyl-CoA. Acetaldehyde + CoA + NAD+ <=> Acetyl-CoA + NADH + H+ (R00228, EC 1.2.1.10). Catalysed by acetaldehyde dehydrogenase: dmpF (NCTC10994_02787).
  Acetaldehyde <=> Acetate. Acetaldehyde + NAD+ + H2O <=> Acetate + NADH + H+ (R00710, EC 1.2.1.3). Catalysed by aldehyde dehydrogenase (NAD+): NCTC10994_00953, NCTC10994_01244, NCTC10994_01892, gbsA (NCTC10994_03041), NCTC10994_03056, NCTC10994_03142.
  Acetaldehyde <=> Acetate. Acetaldehyde + NADP+ + H2O <=> Acetate + NADPH + H+ (R00711, EC 1.2.1.-). Catalysed by aldehyde dehydrogenase: thcA (NCTC10994_03699).
  Ethanol <=> Acetaldehyde. Ethanol + NAD+ <=> Acetaldehyde + NADH + H+ (R00754, EC 1.1.1.1). Catalysed by S-(hydroxymethyl)glutathione dehydrogenase / alcohol dehydrogenase: frmA (NCTC10994_04193); alcohol dehydrogenase, propanol-preferring: adh_3 (NCTC10994_01869), NCTC10994_03182, adhT_2 (NCTC10994_03191).
  (R)-S-Lactoylglutathione => (R)-Lactate. (R)-S-Lactoylglutathione + H2O <=> Glutathione + (R)-Lactate (R01736, EC 3.1.2.6). Catalysed by hydroxyacylglutathione hydrolase: NCTC10994_00728.
  (R)-S-Lactoylglutathione <=> Methylglyoxal. (R)-S-Lactoylglutathione <=> Glutathione + Methylglyoxal (R02530, EC 4.4.1.5). Catalysed by lactoylglutathione lyase: gloA (NCTC10994_03310).

Compounds on the reference map, across all species:
Pyruvate; Acetyl-CoA; Acetate; Oxaloacetate; Succinate; Formate; Thiamin diphosphate; Phosphoenolpyruvate; Malonyl-CoA; Acetaldehyde; Fumarate; (S)-Malate; (S)-Lactate; Acetyl phosphate; (R)-Lactate; Acetoacetyl-CoA; (S)-Lactaldehyde; Ethanol; Methylglyoxal; (R)-Lactaldehyde; (R)-2-Hydroxybutane-1,2,4-tricarboxylate; (R)-2-Ethylmalate; alpha-Isopropylmalate; Acetylenedicarboxylate; (R)-S-Lactoylglutathione; 2-Hydroxyethylenedicarboxylate; 2-(alpha-Hydroxyethyl)thiamine diphosphate; Acetyl adenylate; 2-Propylmalate; Enzyme N6-(lipoyl)lysine; Enzyme N6-(dihydrolipoyl)lysine; [Dihydrolipoyllysine-residue acetyltransferase] S-acetyldihydrolipoyllysine

Modules complete in this genome:
  Phosphate acetyltransferase-acetate kinase pathway, acetyl-CoA => acetate (M00579)
  Pyruvate oxidation, pyruvate => acetyl-CoA (M00307)

Related pathways:
  Glycolysis / Gluconeogenesis; Citrate cycle (TCA cycle); Fatty acid biosynthesis; Alanine, aspartate and glutamate metabolism; Glycine, serine and threonine metabolism; Valine, leucine and isoleucine biosynthesis; Lysine biosynthesis; Glyoxylate and dicarboxylate metabolism; Propanoate metabolism; Butanoate metabolism; Nicotinate and nicotinamide metabolism
